Riboflavin biosynthesis in Bacillus methanolicus MGA3

Class: Cofactor biosynthesis. Proteins placed by automatic annotation (unreviewed entries).

Sub-pathway: 2-hydroxy-3-oxobutyl phosphate from D-ribulose 5-phosphate
Step 1 of 1: 3,4-dihydroxy-2-butanone-4-phosphate synthase (EC 4.1.99.12); GTP cyclohydrolase II (EC 3.5.4.25). Genes: ribBA (BMMGA3_09895, I3E9F7)
  D-ribulose 5-phosphate = (2S)-2-hydroxy-3-oxobutyl phosphate + formate + H(+) [RHEA:18457]
  GTP + 4 H2O = 2,5-diamino-6-hydroxy-4-(5-phosphoribosylamino)-pyrimidine + formate + 2 phosphate + 3 H(+) [RHEA:23704]

Sub-pathway: 5-amino-6-(D-ribitylamino)uracil from GTP
Step 2 of 4: diaminohydroxyphosphoribosylaminopyrimidine deaminase (EC 3.5.4.26); 5-amino-6-(5-phosphoribosylamino)uracil reductase (EC 1.1.1.193). Genes: ribD (BMMGA3_09905, I3E9F9)
  2,5-diamino-6-hydroxy-4-(5-phosphoribosylamino)-pyrimidine + H2O + H(+) = 5-amino-6-(5-phospho-D-ribosylamino)uracil + NH4(+) [RHEA:21868]
  5-amino-6-(5-phospho-D-ribitylamino)uracil + NADP(+) = 5-amino-6-(5-phospho-D-ribosylamino)uracil + NADPH + H(+) [RHEA:17845]

Sub-pathway: riboflavin from 2-hydroxy-3-oxobutyl phosphate and 5-amino-6-(D-ribitylamino)uracil
Step 1 of 2: 6,7-dimethyl-8-ribityllumazine synthase (EC 2.5.1.78). Genes: ribH (BMMGA3_09890, I3E9F6)
  (2S)-2-hydroxy-3-oxobutyl phosphate + 5-amino-6-(D-ribitylamino)uracil = 6,7-dimethyl-8-(1-D-ribityl)lumazine + phosphate + 2 H2O + H(+) [RHEA:26152]
